# Carbapenem biosynthesis - Plesiomonas shigelloides
KEGG pathway pshi00332
Organism: Plesiomonas shigelloides (Prokaryotes > Bacteria > Enterobacteria > Plesiomonas)
Derived from the reference map by orthology, which does not show that the pathway is active here.
Only part of this genome's gene assignments is listed here.
Class: Metabolism > Biosynthesis of other secondary metabolites

Reactions
- L-Glutamate => L-Glutamyl 5-phosphate. ATP + L-Glutamate <=> ADP + L-Glutamyl 5-phosphate (R00239, EC 2.7.2.11). Catalysed by glutamate 5-kinase: proB (SAMEA2665130_2254).
- L-Glutamyl 5-phosphate => L-Glutamate 5-semialdehyde. L-Glutamate 5-semialdehyde + Orthophosphate + NADP+ <=> L-Glutamyl 5-phosphate + NADPH + H+ (R03313, EC 1.2.1.41). Catalysed by glutamate-5-semialdehyde dehydrogenase: proA (SAMEA2665130_2253).
